Methylglyoxal degradation in Allomesorhizobium camelthorni

Class: Secondary metabolite metabolism. Proteins placed by automatic annotation (unreviewed entries).

Sub-pathway: (R)-lactate from methylglyoxal
Step 2 of 2: hydroxyacylglutathione hydrolase (EC 3.1.2.6). Genes: gloB (G6N73_20560, A0A6G4WFE1)
  an S-(2-hydroxyacyl)glutathione + H2O = a 2-hydroxy carboxylate + glutathione + H(+) [RHEA:21864]

Not placed at a step:
Other members. Genes: gloA (G6N73_15835, A0A6G4WCX4)
